One subsystem of EMBL GEMs Thermodesulfobacterium commune DSM 2178, a genome-scale metabolic model of Thermodesulfobacterium commune DSM 2178: 104 reactions and 27 genes.
The model file names no subsystems; reactions are grouped by the subsystem or pathway that their identifiers have in BiGG, VMH, KEGG or MetaCyc, so a group may be only a fragment of its pathway.

1. 3-oxoacyl-[acyl-carrier-protein] reductase (n-C4:0), EC 1.1.1.100
   Acetoacetyl-ACP + H+ + NADPH <-> (3R)-3-Hydroxyacyl-[acyl-carrier protein] + NADP+  (cytosol)

2. 3-hydroxyacyl-[acyl-carrier-protein] dehydratase (n-C4:0), EC 4.2.1.58
   (3R)-3-Hydroxyacyl-[acyl-carrier protein] -> But-2-enoyl-[acyl-carrier protein] + H2O  (cytosol)
   Genes: WP_028840840.1

3. Enoyl-[acyl-carrier-protein] reductase (NADPH) (n-C4:0), EC 2.3.1.86
   But-2-enoyl-[acyl-carrier protein] + H+ + NADPH -> Butyryl-ACP (n-C4:0ACP) + NADP+  (cytosol)

4. 3-oxoacyl-[acyl-carrier-protein] synthase (n-C6:0), EC 2.3.1.86
   Butyryl-ACP (n-C4:0ACP) + H+ + Malonyl-[acyl-carrier protein] -> 3-Oxohexanoyl-[acyl-carrier protein] + Acyl carrier protein + CO2  (cytosol)
   Genes: WP_038549355.1 or WP_081856442.1

5. 3-oxoacyl-[acyl-carrier-protein] reductase (n-C6:0), EC 2.3.1.86
   3-Oxohexanoyl-[acyl-carrier protein] + H+ + NADPH <-> (R)-3-Hydroxyhexanoyl-[acyl-carrier protein] + NADP+  (cytosol)

6. 3-hydroxyacyl-[acyl-carrier-protein] dehydratase (n-C6:0), EC 4.2.1.59
   (R)-3-Hydroxyhexanoyl-[acyl-carrier protein] -> H2O + Trans-Hex-2-enoyl-[acyl-carrier protein]  (cytosol)
   Genes: WP_028840840.1

7. Enoyl-[acyl-carrier-protein] reductase (NADH) (n-C6:0), EC 2.3.1.-
   H+ + NADH + Trans-Hex-2-enoyl-[acyl-carrier protein] -> Hexanoyl-ACP (n-C6:0ACP) + NAD+  (cytosol)

8. 3-oxoacyl-[acyl-carrier-protein] synthase (n-C8:0), EC 2.3.1.86
   H+ + Hexanoyl-ACP (n-C6:0ACP) + Malonyl-[acyl-carrier protein] -> 3-Oxooctanoyl-[acyl-carrier protein] + Acyl carrier protein + CO2  (cytosol)
   Genes: WP_038549355.1 or WP_081856442.1

9. 3-oxoacyl-[acyl-carrier-protein] reductase (n-C8:0), EC 2.3.1.86
   3-Oxooctanoyl-[acyl-carrier protein] + H+ + NADPH <-> (R)-3-Hydroxyoctanoyl-[acyl-carrier protein] + NADP+  (cytosol)

10. 3-hydroxyacyl-[acyl-carrier-protein] dehydratase (n-C8:0), EC 4.2.1.59
   (R)-3-Hydroxyoctanoyl-[acyl-carrier protein] -> H2O + Trans-Oct-2-enoyl-[acyl-carrier protein]  (cytosol)
   Genes: WP_028840840.1

11. Enoyl-[acyl-carrier-protein] reductase (NADH) (n-C8:0), EC 2.3.1.-
   H+ + NADH + Trans-Oct-2-enoyl-[acyl-carrier protein] -> NAD+ + Octanoyl-ACP (n-C8:0ACP)  (cytosol)

12. 3-oxoacyl-[acyl-carrier-protein] synthase (n-C10:0), EC 2.3.1.86
   H+ + Malonyl-[acyl-carrier protein] + Octanoyl-ACP (n-C8:0ACP) -> 3-Oxodecanoyl-[acyl-carrier protein] + Acyl carrier protein + CO2  (cytosol)
   Genes: WP_038549355.1 or WP_081856442.1

13. 3-oxoacyl-[acyl-carrier-protein] reductase (n-C10:0), EC 2.3.1.86
   3-Oxodecanoyl-[acyl-carrier protein] + H+ + NADPH <-> (R)-3-Hydroxydecanoyl-[acyl-carrier protein] + NADP+  (cytosol)

14. 3-hydroxyacyl-[acyl-carrier-protein] dehydratase (n-C10:0), EC 4.2.1.59
   (R)-3-Hydroxydecanoyl-[acyl-carrier protein] -> H2O + Trans-Dec-2-enoyl-[acyl-carrier protein]  (cytosol)
   Genes: WP_028840840.1

15. Trans-2-decenoyl-ACP isomerase
   Trans-Dec-2-enoyl-[acyl-carrier protein] <-> Cis-dec-3-enoyl-[acyl-carrier protein] (n-C10:1)  (cytosol)

16. 3-oxoacyl-[acyl-carrier-protein] synthase (n-C12:1), EC 2.3.1.41
   Cis-dec-3-enoyl-[acyl-carrier protein] (n-C10:1) + H+ + Malonyl-[acyl-carrier protein] -> 3-oxo-cis-dodec-5-enoyl-[acyl-carrier protein] + Acyl carrier protein + CO2  (cytosol)
   Genes: WP_038549355.1 or WP_081856442.1

17. 3-oxoacyl-[acyl-carrier-protein] reductase (n-C12:1), EC 1.1.1.100
   3-oxo-cis-dodec-5-enoyl-[acyl-carrier protein] + H+ + NADPH -> (R)-3-hydroxy-cis-dodec-5-enoyl-[acyl-carrier protein] + NADP+  (cytosol)

18. 3-hydroxyacyl-[acyl-carrier-protein] dehydratase (n-C12:1), EC 4.2.1.61
   (R)-3-hydroxy-cis-dodec-5-enoyl-[acyl-carrier protein] -> H2O + Trans-3-cis-5-dodecenoyl-[acyl-carrier protein]  (cytosol)
   Genes: WP_028840840.1

19. Enoyl-[acyl-carrier-protein] reductase (NADH) (n-C12:1), EC 1.3.1.9
   H+ + NADH + Trans-3-cis-5-dodecenoyl-[acyl-carrier protein] -> Cis-dodec-5-enoyl-[acyl-carrier protein] (n-C12:1) + NAD+  (cytosol)

20. 3-oxoacyl-[acyl-carrier-protein] synthase (n-C14:1), EC 2.3.1.41
   Cis-dodec-5-enoyl-[acyl-carrier protein] (n-C12:1) + H+ + Malonyl-[acyl-carrier protein] -> 3-oxo-cis-myristol-7-eoyl-[acyl-carrier protein] + Acyl carrier protein + CO2  (cytosol)
   Genes: WP_038549355.1 or WP_081856442.1

21. 3-oxoacyl-[acyl-carrier-protein] reductase (n-C14:1), EC 1.1.1.100
   3-oxo-cis-myristol-7-eoyl-[acyl-carrier protein] + H+ + NADPH -> (R)-3-hydroxy-cis-myristol-7-eoyl-[acyl-carrier protein] + NADP+  (cytosol)

22. 3-hydroxyacyl-[acyl-carrier-protein] dehydratase (n-C14:1), EC 4.2.1.61
   (R)-3-hydroxy-cis-myristol-7-eoyl-[acyl-carrier protein] -> H2O + Trans-3-cis-7-myristoleoyl-[acyl-carrier protein]  (cytosol)
   Genes: WP_028840840.1

23. Enoyl-[acyl-carrier-protein] reductase (NADH) (n-C14:1), EC 1.3.1.9
   H+ + NADH + Trans-3-cis-7-myristoleoyl-[acyl-carrier protein] -> NAD+ + Cis-tetradec-7-enoyl-[acyl-carrier protein] (n-C14:1)  (cytosol)

24. 3-oxoacyl-[acyl-carrier-protein] synthase (n-C16:1), EC 2.3.1.41
   H+ + Malonyl-[acyl-carrier protein] + Cis-tetradec-7-enoyl-[acyl-carrier protein] (n-C14:1) -> 3-oxo-cis-palm-9-eoyl-[acyl-carrier protein] + Acyl carrier protein + CO2  (cytosol)
   Genes: WP_038549355.1 or WP_081856442.1

25. 3-oxoacyl-[acyl-carrier-protein] reductase (n-C16:1), EC 1.1.1.100
   3-oxo-cis-palm-9-eoyl-[acyl-carrier protein] + H+ + NADPH -> (R)-3-hydroxy-cis-palm-9-eoyl-[acyl-carrier protein] + NADP+  (cytosol)

26. 3-hydroxyacyl-[acyl-carrier-protein] dehydratase (n-C16:1), EC 4.2.1.61
   (R)-3-hydroxy-cis-palm-9-eoyl-[acyl-carrier protein] -> H2O + Trans-3-cis-9-palmitoleoyl-[acyl-carrier protein]  (cytosol)
   Genes: WP_028840840.1

27. Enoyl-[acyl-carrier-protein] reductase (NADPH) (n-C16:1), EC 1.3.1.10
   H+ + NADPH + Trans-3-cis-9-palmitoleoyl-[acyl-carrier protein] -> Cis-hexadec-9-enoyl-[acyl-carrier protein] (n-C16:1) + NADP+  (cytosol)

28. 3-oxoacyl-[acyl-carrier-protein] synthase (n-C18:1), EC 2.3.1.179
   H+ + Cis-hexadec-9-enoyl-[acyl-carrier protein] (n-C16:1) + Malonyl-[acyl-carrier protein] -> 3-oxo-cis-vacc-11-enoyl-[acyl-carrier protein] + Acyl carrier protein + CO2  (cytosol)
   Genes: WP_038549355.1 or WP_081856442.1

29. 3-oxoacyl-[acyl-carrier-protein] reductase (n-C18:1), EC 1.1.1.100
   3-oxo-cis-vacc-11-enoyl-[acyl-carrier protein] + H+ + NADPH -> (R)-3-hydroxy-cis-vacc-11-enoyl-[acyl-carrier protein] + NADP+  (cytosol)

30. 3-hydroxyacyl-[acyl-carrier-protein] dehydratase (n-C18:1), EC 4.2.1.61
   (R)-3-hydroxy-cis-vacc-11-enoyl-[acyl-carrier protein] -> H2O + Trans-3-cis-11-vacceoyl-[acyl-carrier protein]  (cytosol)
   Genes: WP_028840840.1

31. Enoyl-[acyl-carrier-protein] reductase (NADH) (n-C18:1), EC 1.3.1.9
   H+ + NADH + Trans-3-cis-11-vacceoyl-[acyl-carrier protein] -> NAD+ + Cis-octadec-11-enoyl-[acyl-carrier protein] (n-C18:1)  (cytosol)

32. Acyl-[acyl-carrier-protein] synthetase (n-C14:0), EC 6.2.1.20
   Acyl carrier protein + ATP + Tetradecanoate (n-C14:0) -> AMP + Myristoyl-ACP (n-C14:0ACP) + Diphosphate  (cytosol)
   Genes: WP_081856469.1

33. 3-oxoacyl-[acyl-carrier-protein] synthase (n-C16:0), EC 2.3.1.86
   H+ + Malonyl-[acyl-carrier protein] + Myristoyl-ACP (n-C14:0ACP) -> 3-Oxohexadecanoyl-[acyl-carrier protein] + Acyl carrier protein + CO2  (cytosol)
   Genes: WP_038549355.1 or WP_081856442.1

34. 3-oxoacyl-[acyl-carrier-protein] reductase (n-C16:0), EC 2.3.1.86
   3-Oxohexadecanoyl-[acyl-carrier protein] + H+ + NADPH <-> R-3-hydroxypalmitoyl-[acyl-carrier protein] + NADP+  (cytosol)

35. 3-hydroxyacyl-[acyl-carrier-protein] dehydratase (n-C16:0), EC 4.2.1.59
   R-3-hydroxypalmitoyl-[acyl-carrier protein] -> H2O + Trans-Hexadec-2-enoyl-[acyl-carrier protein]  (cytosol)
   Genes: WP_028840840.1

36. Enoyl-[acyl-carrier-protein] reductase (NADH) (n-C16:0), EC 1.3.1.9
   H+ + NADH + Trans-Hexadec-2-enoyl-[acyl-carrier protein] -> NAD+ + Palmitoyl-ACP (n-C16:0ACP)  (cytosol)

37. 3-oxoacyl-[acyl-carrier-protein] synthase (n-C18:0), EC 2.3.1.41
   H+ + Malonyl-[acyl-carrier protein] + Palmitoyl-ACP (n-C16:0ACP) -> 3-Oxooctadecanoyl-[acyl-carrier protein] + Acyl carrier protein + CO2  (cytosol)
   Genes: WP_038549355.1 or WP_081856442.1

38. 3-oxoacyl-[acyl-carrier-protein] reductase (n-C18:0), EC 1.1.1.100
   3-Oxooctadecanoyl-[acyl-carrier protein] + H+ + NADPH <-> (R)-3-Hydroxyoctadecanoyl-[acyl-carrier protein] + NADP+  (cytosol)

39. 3-hydroxyacyl-[acyl-carrier-protein] dehydratase (n-C18:0), EC 4.2.1.61
   (R)-3-Hydroxyoctadecanoyl-[acyl-carrier protein] -> H2O + Trans-octadec-2-enoyl-[acyl-carrier protein]  (cytosol)
   Genes: WP_028840840.1

40. Enoyl-[acyl-carrier-protein] reductase (NADH) (n-C18:0), EC 1.3.1.9
   H+ + NADH + Trans-octadec-2-enoyl-[acyl-carrier protein] -> NAD+ + Octadecanoyl-ACP (n-C18:0ACP)  (cytosol)

41. Acyl-[acyl-carrier-protein] synthetase  (n-C14:1), EC 6.2.1.20
   Acyl carrier protein + ATP + Tetradecenoate (n-C14:1) -> AMP + Diphosphate + Cis-tetradec-7-enoyl-[acyl-carrier protein] (n-C14:1)  (cytosol)
   Genes: WP_081856469.1

42. Acyl-[acyl-carrier-protein] synthetase  (n-C16:0), EC 6.2.1.20
   Acyl carrier protein + ATP + Hexadecanoate (n-C16:0) -> AMP + Palmitoyl-ACP (n-C16:0ACP) + Diphosphate  (cytosol)
   Genes: WP_081856469.1

43. Acyl-[acyl-carrier-protein] synthetase  (n-C16:1)
   Acyl carrier protein + ATP + Hexadecenoate (n-C16:1) -> AMP + Cis-hexadec-9-enoyl-[acyl-carrier protein] (n-C16:1) + Diphosphate  (cytosol)
   Genes: WP_081856469.1

44. Acyl-[acyl-carrier-protein] synthetase  (n-C18:1)
   Acyl carrier protein + ATP + Octadecenoate (n-C18:1) -> AMP + Cis-octadec-11-enoyl-[acyl-carrier protein] (n-C18:1) + Diphosphate  (cytosol)
   Genes: WP_081856469.1

45. Acyl-[acyl-carrier-protein] synthetase  (n-C18:0), EC 6.2.1.20
   Acyl carrier protein + ATP + Octadecanoate (n-C18:0) -> AMP + Octadecanoyl-ACP (n-C18:0ACP) + Diphosphate  (cytosol)
   Genes: WP_081856469.1

46. Acyl-[acyl-carrier-protein] synthetase  (n-C12:0), EC 6.2.1.
   Acyl carrier protein + ATP + Dodecanoate (n-C12:0) -> AMP + Dodecanoyl-ACP (n-C12:0ACP) + Diphosphate  (cytosol)
   Genes: WP_081856469.1

47. 3-oxoacyl-[acyl-carrier-protein] synthase (n-C14:0), EC 2.3.1.86
   Dodecanoyl-ACP (n-C12:0ACP) + H+ + Malonyl-[acyl-carrier protein] -> 3-Oxotetradecanoyl-[acyl-carrier protein] + Acyl carrier protein + CO2  (cytosol)
   Genes: WP_038549355.1 or WP_081856442.1

48. 3-oxoacyl-[acyl-carrier-protein] reductase (n-C14:0), EC 2.3.1.86
   3-Oxotetradecanoyl-[acyl-carrier protein] + H+ + NADPH <-> (R)-3-Hydroxytetradecanoyl-[acyl-carrier protein] + NADP+  (cytosol)

49. 3-hydroxyacyl-[acyl-carrier-protein] dehydratase (n-C14:0), EC 4.2.1.59
   (R)-3-Hydroxytetradecanoyl-[acyl-carrier protein] -> H2O + Trans-Tetradec-2-enoyl-[acyl-carrier protein]  (cytosol)
   Genes: WP_028840840.1

50. Enoyl-[acyl-carrier-protein] reductase (NADH) (n-C14:0), EC 2.3.1.-
   H+ + NADH + Trans-Tetradec-2-enoyl-[acyl-carrier protein] -> Myristoyl-ACP (n-C14:0ACP) + NAD+  (cytosol)

51. Acyl-[acyl-carrier-protein] synthetase  (n-C10:0), EC 6.2.1.20
   Acyl carrier protein + ATP + Decanoate (n-C10:0) -> AMP + Decanoyl-ACP (n-C10:0ACP) + Diphosphate  (cytosol)
   Genes: WP_081856469.1

52. 3-oxoacyl-[acyl-carrier-protein] synthase (n-C12:0), EC 2.3.1.86
   Decanoyl-ACP (n-C10:0ACP) + H+ + Malonyl-[acyl-carrier protein] -> 3-Oxododecanoyl-[acyl-carrier protein] + Acyl carrier protein + CO2  (cytosol)
   Genes: WP_038549355.1 or WP_081856442.1

53. 3-oxoacyl-[acyl-carrier-protein] reductase (n-C12:0), EC 2.3.1.86
   3-Oxododecanoyl-[acyl-carrier protein] + H+ + NADPH <-> (R)-3-Hydroxydodecanoyl-[acyl-carrier protein] + NADP+  (cytosol)

54. 3-hydroxyacyl-[acyl-carrier-protein] dehydratase (n-C12:0), EC 4.2.1.59
   (R)-3-Hydroxydodecanoyl-[acyl-carrier protein] -> H2O + Trans-Dodec-2-enoyl-[acyl-carrier protein]  (cytosol)
   Genes: WP_028840840.1

55. Enoyl-[acyl-carrier-protein] reductase (NADH) (n-C12:0), EC 2.3.1.-
   H+ + NADH + Trans-Dodec-2-enoyl-[acyl-carrier protein] -> Dodecanoyl-ACP (n-C12:0ACP) + NAD+  (cytosol)

56. Acyl-[acyl-carrier-protein] synthetase  (n-C8:0), EC 6.2.1.
   Acyl carrier protein + ATP + Octanoate (n-C8:0) -> AMP + Octanoyl-ACP (n-C8:0ACP) + Diphosphate  (cytosol)
   Genes: WP_081856469.1

57. Fatty-acyl-ACP hydrolase, EC 3.1.2.21
   H2O + Octanoyl-ACP (n-C8:0ACP) -> Acyl carrier protein + H+ + Octanoate (n-C8:0)  (cytosol)

58. D-alanine-D-alanine ligase (reversible), EC 6.3.2.4
   2 D-Alanine + ATP <-> ADP + D-Alanyl-D-alanine + H+ + Phosphate  (cytosol)
   Genes: WP_038063482.1

59. UDP-N-acetylmuramoyl-L-alanyl-D-glutamyl-meso-2,6-diaminopimeloyl-D-alanyl-D-alanine synthetase, EC 6.3.2.10
   D-Alanyl-D-alanine + ATP + UDP-N-acetylmuramoyl-L-alanyl-D-gamma-glutamyl-meso-2,6-diaminopimelate -> ADP + H+ + Phosphate + UDP-N-acetylmuramoyl-L-alanyl-D-glutamyl-meso-2,6-diaminopimeloyl-D-alanyl-D-alanine  (cytosol)
   Genes: WP_038060623.1

60. Phospho-N-acetylmuramoyl-pentapeptide-transferase (meso-2,6-diaminopimelate), EC 2.7.8.13
   Undecaprenyl phosphate + UDP-N-acetylmuramoyl-L-alanyl-D-glutamyl-meso-2,6-diaminopimeloyl-D-alanyl-D-alanine -> Undecaprenyl-diphospho-N-acetylmuramoyl-L-alanyl-D-glutamyl-meso-2,6-diaminopimeloyl-D-alanyl-D-alanine + UMP  (cytosol)
   Genes: WP_022855691.1

61. UDP-N-acetylglucosamine-N-acetylmuramyl-(pentapeptide)pyrophosphoryl-undecaprenol N-acetylglucosamine transferase, EC 2.4.1.227
   UDP-N-acetyl-D-glucosamine + Undecaprenyl-diphospho-N-acetylmuramoyl-L-alanyl-D-glutamyl-meso-2,6-diaminopimeloyl-D-alanyl-D-alanine -> H+ + Undecaprenyl-diphospho-N-acetylmuramoyl-(N-acetylglucosamine)-L-ala-D-glu-meso-2,6-diaminopimeloyl-D-ala-D-ala + UDP  (cytosol)
   Genes: WP_081856476.1

62. PBP substrate translocator
   Undecaprenyl-diphospho-N-acetylmuramoyl-(N-acetylglucosamine)-L-ala-D-glu-meso-2,6-diaminopimeloyl-D-ala-D-ala [cytosol] <-> Undecaprenyl-diphospho-N-acetylmuramoyl-(N-acetylglucosamine)-L-ala-D-glu-meso-2,6-diaminopimeloyl-D-ala-D-ala [extracellular space]

63. Fatty-acid-CoA thioesterase (decanoate), EC 3.1.2.2
   Decanoyl-CoA (n-C10:0CoA) + H2O -> CoA + Decanoate (n-C10:0) + H+  (cytosol)

64. Fatty-acid-CoA thioesterase (tetradecanoate), EC 3.1.2.2
   H2O + Tetradecanoyl-CoA (n-C14:0CoA) -> CoA + H+ + Tetradecanoate (n-C14:0)  (cytosol)

65. Fatty-acid-CoA ligase (tetradecenoate transport via vectoral Co-A coupling)
   ATP [cytosol] + CoA [cytosol] + H+ [periplasm] + Tetradecenoate (n-C14:1) [periplasm] -> AMP [cytosol] + H+ [cytosol] + Diphosphate [cytosol] + Tetradecenoyl-CoA (n-C14:1CoA) [cytosol]

66. Fatty-acid-CoA thioesterase (tetradecenoate)
   H2O + Tetradecenoyl-CoA (n-C14:1CoA) -> CoA + H+ + Tetradecenoate (n-C14:1)  (cytosol)

67. Fatty-acid-CoA ligase (hexadecenoate transport via vectoral Co-A coupling)
   ATP [cytosol] + CoA [cytosol] + H+ [periplasm] + Hexadecenoate (n-C16:1) [periplasm] -> AMP [cytosol] + H+ [cytosol] + Hexadecenoyl-CoA (n-C16:1CoA) [cytosol] + Diphosphate [cytosol]

68. Fatty-acid-CoA thioesterase (hexadecenoate)
   H2O + Hexadecenoyl-CoA (n-C16:1CoA) -> CoA + H+ + Hexadecenoate (n-C16:1)  (cytosol)

69. Fatty-acid-CoA ligase (octadecenoate transport via vectoral Co-A coupling)
   ATP [cytosol] + CoA [cytosol] + H+ [periplasm] + Octadecenoate (n-C18:1) [periplasm] -> AMP [cytosol] + H+ [cytosol] + Octadecenoyl-CoA (n-C18:1CoA) [cytosol] + Diphosphate [cytosol]

70. Glucosamine-1-phosphate N-acetyltransferase, EC 2.3.1.157
   Acetyl-CoA + D-Glucosamine 1-phosphate -> N-Acetyl-D-glucosamine 1-phosphate + CoA + H+  (cytosol)
   Genes: WP_038062319.1

71. UDP-N-acetylglucosamine diphosphorylase, EC 2.7.7.23
   N-Acetyl-D-glucosamine 1-phosphate + H+ + UTP -> Diphosphate + UDP-N-acetyl-D-glucosamine  (cytosol)
   Genes: WP_038062319.1

72. UDP-N-acetylglucosamine 1-carboxyvinyltransferase, EC 2.5.1.7
   Phosphoenolpyruvate + UDP-N-acetyl-D-glucosamine -> Phosphate + UDP-N-acetyl-3-O-(1-carboxyvinyl)-D-glucosamine  (cytosol)
   Genes: WP_038062681.1

73. UDP-N-acetylenolpyruvoylglucosamine reductase, EC 1.3.1.98
   H+ + NADPH + UDP-N-acetyl-3-O-(1-carboxyvinyl)-D-glucosamine -> NADP+ + UDP-N-acetylmuramate  (cytosol)
   Genes: WP_038060617.1

74. UDP-N-acetylmuramoyl-L-alanine synthetase, EC 6.3.2.8
   L-Alanine + ATP + UDP-N-acetylmuramate -> ADP + H+ + Phosphate + UDP-N-acetylmuramoyl-L-alanine  (cytosol)
   Genes: WP_038060619.1

75. UDP-N-acetylmuramoyl-L-alanyl-D-glutamate synthetase, EC 6.3.2.9
   ATP + D-Glutamate + UDP-N-acetylmuramoyl-L-alanine -> ADP + H+ + Phosphate + UDP-N-acetylmuramoyl-L-alanyl-D-glutamate  (cytosol)
   Genes: WP_038060621.1

76. UDP-N-acetylmuramoyl-L-alanyl-D-glutamyl-meso-2,6-diaminopimelate synthetase, EC 6.3.2.13
   Meso-2,6-Diaminoheptanedioate + ATP + UDP-N-acetylmuramoyl-L-alanyl-D-glutamate -> ADP + H+ + Phosphate + UDP-N-acetylmuramoyl-L-alanyl-D-gamma-glutamyl-meso-2,6-diaminopimelate  (cytosol)
   Genes: WP_051754506.1

77. Alpha-D-glucose cytidylyltransferase, EC 2.7.7.33
   CTP + D-Glucose 1-phosphate + H+ <-> Diphosphate + CDP-glucose  (cytosol)

78. CDP glucose 4 6 dehydratase, EC 4.2.1.45
   CDP-glucose -> H2O + CDP-4-dehydro-6-deoxy-D-glucose  (cytosol)

79. CDP 4 dehydro 6 deoxyglucose reductase
   H+ + NADH + CDP-4-dehydro-6-deoxy-D-glucose -> H2O + NAD+ + CDP-4-dehydro-3-6-dideoxy-D-glucose  (cytosol)

80. CDP abequose synthase
   H+ + NADH + CDP-4-dehydro-3-6-dideoxy-D-glucose -> NAD+ + CDP-abequose  (cytosol)

81. Abequosyl transferase
   CDP-abequose + Undecaprenyl diphosphate galactose-rhamnose-mannose -> CDP + H+ + Undecaprenyl diphosphate galactose-rhamnose-mannose-abequose  (cytosol)

82. O-antigen Acetyl-Transferase
   Acetyl-CoA + Undecaprenyl diphosphate galactose-rhamnose-mannose-abequose -> CoA + Undecaprenyl diphosphate galactose-rhamnose-mannose-abequose-acetyl  (cytosol)

83. Glucose-1-phosphate thymidylyltransferase, EC 2.7.7.24
   DTTP + D-Glucose 1-phosphate + H+ -> DTDPglucose + Diphosphate  (cytosol)
   Genes: WP_038062483.1

84. DTDPglucose 4,6-dehydratase, EC 4.2.1.46
   DTDPglucose -> DTDP-4-dehydro-6-deoxy-D-glucose + H2O  (cytosol)
   Genes: WP_022856038.1

85. DTDP-4-dehydrorhamnose 3,5-epimerase, EC 5.1.3.13
   DTDP-4-dehydro-6-deoxy-D-glucose -> DTDP-4-dehydro-6-deoxy-L-mannose  (cytosol)
   Genes: WP_022856039.1

86. DTDP-4-dehydrorhamnose reductase, EC 1.1.1.133
   DTDP-4-dehydro-6-deoxy-L-mannose + H+ + NADPH -> DTDP-L-rhamnose + NADP+  (cytosol)
   Genes: WP_022856037.1

87. Rhamnosyl transferase
   DTDP-L-rhamnose + Undecaprenyl diphosphate galactose -> DTDP + H+ + Undecaprenyl diphosphate galactose-rhamnose  (cytosol)

88. Mannosyl transferase
   GDP-D-mannose + Undecaprenyl diphosphate galactose-rhamnose -> GDP + H+ + Undecaprenyl diphosphate galactose-rhamnose-mannose  (cytosol)

89. UTP-glucose-1-phosphate uridylyltransferase (irreversible), EC 2.7.7.9
   D-Glucose 1-phosphate + H+ + UTP -> Diphosphate + UDPglucose  (cytosol)
   Genes: WP_051754431.1

90. UDPglucose 6-dehydrogenase, EC 1.1.1.22
   H2O + 2 NAD+ + UDPglucose -> 3 H+ + 2 NADH + UDP-D-glucuronate  (cytosol)
   Genes: WP_038060007.1

91. Glutamine-fructose-6-phosphate transaminase, EC 2.6.1.16
   D-Fructose 6-phosphate + L-Glutamine -> D-Glucosamine 6-phosphate + L-Glutamate  (cytosol)
   Genes: WP_038060374.1

92. Phosphoglucosamine mutase, EC 5.4.2.10
   D-Glucosamine 1-phosphate <-> D-Glucosamine 6-phosphate  (cytosol)
   Genes: WP_038061203.1

93. Glutamate racemase, EC 5.1.1.3
   D-Glutamate <-> L-Glutamate  (cytosol)
   Genes: WP_038062787.1

94. Murein D,D-carboxypeptidase (murein5px4p) (periplasm), EC 3.4.16.4
   H2O + Two disacharide linked murein units, pentapeptide crosslinked tetrapeptide (A2pm->D-ala) (middle of chain) -> D-Alanine + Two disacharide linked murein units, tetrapeptide corsslinked tetrapeptide (A2pm->D-ala) (middle of chain)  (extracellular space)
   Genes: WP_051754435.1

95. Murein D,D-carboxypeptidase (murein5px4px4p) (periplasm), EC 3.4.16.4
   H2O + Three disacharide linked murein units (pentapeptide crosslinked tetrapeptide (A2pm->D-ala) tetrapeptide corsslinked tetrapeptide (A2pm->D-ala)) (middle of chain) -> D-Alanine + Three disacharide linked murein units (tetrapeptide crosslinked tetrapeptide (A2pm->D-ala) & tetrapeptide corsslinked tetrapeptide (A2pm->D-ala)) (middle of chain)  (extracellular space)
   Genes: WP_051754435.1

96. Murein D,D-carboxypeptidase (murein5p5p) (periplasm), EC 3.4.16.4
   H2O + Two linked disacharide pentapeptide murein units (uncrosslinked, middle of chain) -> D-Alanine + Two linked disacharide pentapeptide and tetrapeptide murein units (uncrosslinked, middle of chain)  (extracellular space)
   Genes: WP_051754435.1

97. Murein D,D-carboxypeptidase (murein5p4p) (periplasm), EC 3.4.16.4
   H2O + Two linked disacharide pentapeptide and tetrapeptide murein units (uncrosslinked, middle of chain) -> D-Alanine + Two linked disacharide tetrapeptide murein units (uncrosslinked, middle of chain)  (extracellular space)
   Genes: WP_051754435.1

98. Murein D,D-carboxypeptidase (murein5p3p) (periplasm), EC 3.4.16.4
   H2O + Two linked disacharide pentapeptide and tripeptide murein units (uncrosslinked, middle of chain) -> D-Alanine + Two linked disacharide tetrapeptide and tripeptide murein units (uncrosslinked, middle of chain)  (extracellular space)
   Genes: WP_051754435.1

99. Myo-inositol 1-phosphatase, EC 3.1.3.25
   H2O + 1D-myo-Inositol 1-phosphate -> Myo-Inositol + Phosphate  (cytosol)

100. Undecaprenyl-diphosphatase
   H2O + Undecaprenyl diphosphate -> H+ + Phosphate + Undecaprenyl phosphate  (cytosol)

101. Undecaprenol-phosphate galactosephosphotransferase
   2 H+ + Undecaprenyl phosphate + UDPgalactose -> UMP + Undecaprenyl diphosphate galactose  (cytosol)

102. Undecaprenyl phosphate 4-amino-4-deoxy L-arabinose synthase
   Undecaprenyl phosphate + Uridine 5''-diphospho-{beta}-4-deoxy-4-amino-L-arabinose -> Undecaprenyl phosphate-4-amino-4-deoxy-L-arabinose + UDP  (cytosol)
   Genes: WP_051754520.1

103. GDP-mannose phyrophosphatase, EC 3.6.1.21
   GDP-D-mannose + H2O -> GMP + 2 H+ + D-Mannose 1-phosphate  (cytosol)

104. Mannose-1-phosphate guanylyltransferase (GDP), EC 2.7.7.22
   GDP + H+ + D-Mannose 1-phosphate -> GDP-D-mannose + Phosphate  (cytosol)
   Genes: WP_028843058.1 or WP_038060122.1

Genes: WP_028840840.1, WP_038549355.1, WP_081856442.1, WP_081856469.1, WP_038063482.1, WP_038062319.1, WP_038062483.1, WP_051754431.1, WP_038060374.1, WP_038062787.1, WP_028843058.1, WP_038060122.1, WP_051754435.1, WP_022855691.1, WP_038061203.1, WP_022856039.1, WP_022856037.1, WP_022856038.1, WP_051754506.1, WP_038062681.1, WP_081856476.1, WP_038060621.1, WP_038060619.1, WP_038060617.1, WP_038060007.1, WP_038060623.1, WP_051754520.1

Subsystem: Cell Envelope Biosynthesis